# Lipid metabolism > fatty acid metabolism > acetyl-CoA generation > plastidial pyruvate dehydrogenase complex

Organism: Cucumis sativus
Source: MapMan bin assignment (MapMan store resource 536)

Lipid metabolism > fatty acid metabolism > acetyl-CoA generation > plastidial pyruvate dehydrogenase complex > E1 pyruvate dehydrogenase subcomplex (2):
csav3_1g032330 csav3_6g008320

Lipid metabolism > fatty acid metabolism > acetyl-CoA generation > plastidial pyruvate dehydrogenase complex > dihydrolipoamide acetyltransferase component E2 (2):
- csav3_5g034210
- csav3_7g024120

Lipid metabolism > fatty acid metabolism > acetyl-CoA generation > plastidial pyruvate dehydrogenase complex > dihydrolipoamide dehydrogenase component E3 (1):
- csav3_6g022400

Identifier: 5.1.2.2
Parent bin: Lipid metabolism > fatty acid metabolism > acetyl-CoA generation
Child terms with annotated genes: Lipid metabolism > fatty acid metabolism > acetyl-CoA generation > plastidial pyruvate dehydrogenase complex > E1 pyruvate dehydrogenase subcomplex (2); Lipid metabolism > fatty acid metabolism > acetyl-CoA generation > plastidial pyruvate dehydrogenase complex > dihydrolipoamide acetyltransferase component E2 (2); Lipid metabolism > fatty acid metabolism > acetyl-CoA generation > plastidial pyruvate dehydrogenase complex > dihydrolipoamide dehydrogenase component E3 (1)
